MapMan bin: Cellular respiration > tricarboxylic acid cycle > fumarase
Species: Zea mays
Database: MapMan bin assignment (PLAZA 5.0)
Identifier: 2.3.7
Parent bin: Cellular respiration > tricarboxylic acid cycle

Genes assigned to this bin (3):
- LOC100279871 (uncharacterized LOC100279871)
- Zm00001eb165980
- Zm00001eb308640
